A KEGG organism pathway
Organism: Antechinus flavipes (yellow-footed antechinus) (Eukaryotes > Animals > Mammals > other Metatheria)
The steps and any description are KEGG's general ones. This genome's genes are matched to them by orthology.

## Interactions and regulation (reference wiring, genes placed by orthology)
* HSPB1 indirectly inhibits NFKB1/RELA.
* GNA11 group (GNA11, GNA14, GNA15, 127541331 [GNAQ]) indirectly activates PLCB3 group (PLCB3, PLCB4, PLCB1, PLCB2).
* PLCB3 group activates PRKCA/PRKCB/PRKCG via Diacylglycerol.
* GNAS/GNAL indirectly activates ADCY1.
* IL1B activates IL1R2/127553548 [IL1R1].
* IL1R2/127553548 [IL1R1] indirectly activates NFKB1/RELA.
* The complex of CD14 + TLR2/TLR4 indirectly activates NFKB1/RELA.
* ITGB2/127561135 [ITGAM] activates PIK3R2 group (PIK3R2, PIK3R1, PIK3R3, PIK3CA, PIK3CB, PIK3CD).
* PIK3R2 group indirectly activates Hydrogen peroxide.
* PRDX1 inhibits Hydrogen peroxide.

## Genes
* PIK3CA (127552891): phosphatidylinositol 4,5-bisphosphate 3-kinase catalytic subunit alpha isoform isoform X1 [K00922; EC 2.7.1.153]
* PIK3CB (127554245): phosphatidylinositol 4,5-bisphosphate 3-kinase catalytic subunit beta isoform [K00922; EC 2.7.1.153]
* PIK3CD (127555896): phosphatidylinositol 4,5-bisphosphate 3-kinase catalytic subunit delta isoform [K00922; EC 2.7.1.153]
* ARG1 (127562210): arginase-1 [K01476; EC 3.5.3.1]
* CASP3 (127542048): caspase-3 [K02187; EC 3.4.22.56]
* NFKB1 (127541094): nuclear factor NF-kappa-B p105 subunit isoform X1 [K02580]
* PIK3R2 (127545225): phosphatidylinositol 3-kinase regulatory subunit beta [K02649]
* PIK3R1 (127558297): phosphatidylinositol 3-kinase regulatory subunit alpha isoform X1 [K02649]
* PIK3R3 (127563398): phosphatidylinositol 3-kinase regulatory subunit gamma isoform X1 [K02649]
* PRKCA (127560569): protein kinase C alpha type [K02677; EC 2.7.11.13]
* TNF (127559172): tumor necrosis factor superfamily, member 2 [K03156]
* C8A (127563254): complement component 8 subunit alpha [K03997]
* C8G (127549122): complement component 8 subunit gamma [K03999]
* C9 (127544403): complement component 9 [K04000]
* 127543087: cAMP-dependent protein kinase catalytic subunit alpha [K04345; EC 2.7.11.11]
* PRKACA (127544835): cAMP-dependent protein kinase catalytic subunit alpha [K04345; EC 2.7.11.11]
* 127548938: cAMP-dependent protein kinase catalytic subunit alpha-like [K04345; EC 2.7.11.11]
* PRKACB (127563015): cAMP-dependent protein kinase catalytic subunit beta isoform X1 [K04345; EC 2.7.11.11]
* 127553548: interleukin-1 receptor type 1-like isoform X1 [K04386]
* IL1R2 (127553550): interleukin-1 receptor type 2 [K04387]
* CD14 (127550003): monocyte differentiation antigen CD14 [K04391]
* HSPB1 (127558653): heat shock protein beta-1 [K04455]
* IL1B (127547601): interleukin 1 beta [K04519]
* GNAS (127548965): guanine nucleotide-binding protein G(s) subunit alpha [K04632]
* GNAL (127544031): guanine nucleotide-binding protein G(olf) subunit alpha [K04633]
* 127541331: guanine nucleotide-binding protein G(q) subunit alpha [K04634]
* GNA11 (127545247): guanine nucleotide-binding protein subunit alpha-11 [K04635]
* GNA14 (127541350): guanine nucleotide-binding protein subunit alpha-14 [K04636]
* GNA15 (127545246): guanine nucleotide-binding protein subunit alpha-15 [K04637]
* IFNG (127564234): interferon gamma [K04687]
* RELA (127540746): transcription factor p65 isoform X1 [K04735]
* IL12A (127557721): interleukin 12A [K05406]
* IL12B (127546715): interleukin 12B [K05425]
* IL10 (127561582): interleukin-10 [K05443]
* 127540718: permeability factor 2-like [K05505]
* 127540719: permeability factor 2-like [K05505]
* LAMC1 (127562816): laminin, gamma 1 [K05635]
* LAMB1 (127564814): laminin, beta 1 [K05636]
* LAMA1 (127544008): laminin subunit alpha-1 [K05637]
* LAMA2 (127562197): laminin subunit alpha-2 [K05637]
* ACTN1 (127549669): alpha-actinin-1 isoform X1 [K05699]
* ACTN4 (127556156): alpha-actinin-4 isoform X1 [K05699]
* VCL (127551902): LOW QUALITY PROTEIN: vinculin [K05700]
* FN1 (127553139): fibronectin isoform X1 [K05717]
* PTK2 (127544493): focal adhesion kinase 1 isoform X1 [K05725; EC 2.7.10.2]
* PLCB3 (127539641): 1-phosphatidylinositol 4,5-bisphosphate phosphodiesterase beta-3 isoform X1 [K05858; EC 3.1.4.11]
* PLCB4 (127548499): 1-phosphatidylinositol 4,5-bisphosphate phosphodiesterase beta-4 isoform X1 [K05858; EC 3.1.4.11]
* PLCB1 (127548500): 1-phosphatidylinositol 4,5-bisphosphate phosphodiesterase beta-1 isoform X1 [K05858; EC 3.1.4.11]
* PLCB2 (127549225): 1-phosphatidylinositol 4,5-bisphosphate phosphodiesterase beta-2 isoform X1 [K05858; EC 3.1.4.11]
* COL1A2 (127539292): collagen type I alpha [K06236]
* COL1A1 (127560318): collagen type I alpha [K06236]
* COL4A5 (127543055): collagen type IV alpha [K06237]
* COL4A3 (127553016): collagen type IV alpha [K06237]
* COL4A4 (127553035): collagen type IV alpha [K06237]
* COL4A2 (127553467): collagen type IV alpha [K06237]
* COL4A1 (127553468): collagen type IV alpha [K06237]
* LAMA3 (127543943): laminin subunit alpha-3 isoform X1 [K06240]
* LAMA5 (127548992): laminin subunit alpha-5 [K06240]
* LAMA4 (127562107): laminin, alpha 4 [K06241]
* LAMB3 (127562601): laminin, beta 3 [K06244]
* LAMB4 (127538633): laminin, beta 4 [K06245]
* LAMC2 (127562815): laminin, gamma 2 [K06246]
* LAMC3 (127550910): laminin, gamma 3 [K06247]
* 127559741: antigen-presenting glycoprotein CD1d-like isoform X1 [K06448]
* 127561135: integrin alpha-M-like [K06461]
* ITGB2 (127562511): integrin beta-2 isoform X1 [K06464]
* RAB5A (127539208): ras-related protein Rab-5A [K07887]
* RAB5B (127564953): ras-related protein Rab-5B [K07888]
* RAB5C (127560131): ras-related protein Rab-5C [K07889]
* RAB7A (127553068): ras-related protein Rab-7a [K07897; EC 3.6.5.2]
* RAB7B (127562638): ras-related protein Rab-7b [K07898]
* ADCY1 (127544134): adenylate cyclase 1 [K08041; EC 4.6.1.1]
* CXCL8 (127540720): interleukin 8 [K10030]
* TLR2 (127540467): toll-like receptor 2 [K10159]
* TLR4 (127550519): toll-like receptor 4 [K10160]
* MUC2 (127541834): LOW QUALITY PROTEIN: mucin-2 [K10955]
* NOS2 (127558946): nitric-oxide synthase, inducible [K13241; EC 1.14.13.39]
* PRDX1 (127563411): peroxiredoxin-1 [K13279; EC 1.11.1.24]
* TGFB1 (127556228): transforming growth factor beta-1 [K13375]
* TGFB2 (127562518): transforming growth factor beta-2 proprotein [K13376]
* TGFB3 (127549479): transforming growth factor beta-3 proprotein [K13377]
* SERPINB10 (127543688): serpin B10 [K13963]
* 127543701: serpin B6-like [K13963]
* 127562330: serpin B6-like [K13963]
* PRKCB (127541963): protein kinase C beta type isoform X1 [K19662; EC 2.7.11.13]
* PRKCG (127556522): protein kinase C gamma type [K19663; EC 2.7.11.13]
* COL3A1 (127554480): collagen type III alpha [K19720]

Name of this pathway: Amoebiasis - Antechinus flavipes (yellow-footed antechinus)
KEGG pathway afz05146
Class: Human Diseases > Infectious disease: parasitic
